MapMan bin: Photosynthesis > photophosphorylation > chlororespiration > NADH dehydrogenase-like (NDH) complex > assembly and maintenance > assembly factor (CRR42)
Species: Helianthus annuus
Database: MapMan bin assignment (PLAZA 5.0)
Identifier: 1.1.8.1.6.9
Parent bin: Photosynthesis > photophosphorylation > chlororespiration > NADH dehydrogenase-like (NDH) complex > assembly and maintenance

Genes assigned to this bin (1):
- HanXRQChr09g0268081
